Shoot (tiller) formation and regulation of tiller angle

Organism: Oryza nivara
Source: Plant Reactome R-ONI-9924451; GO: gravitropism (GO:0009630)

Inferred computationally, by protein orthology, from the curated rice pathway; names of forms and residue numbers follow that pathway's proteins.

Parent pathway: Shoot gravitropism: development, growth, and architecture of shoot in response to gravity

Steps (the source gives no order; links and order are inferred where one step's product is used by another):

1. LAZY1-BRXL complex formation
Inputs: LAZY1 (ONIVA11G13130) + OsBRXL1/4
Outputs: LAZY1-BRXL1/4
Location: plasma membrane
Where:
  OsBRXL1/4 = any of OsBRXL1 (ONIVA02G31910), OsBRXL4 (ONIVA08G19120)
  LAZY1-BRXL1/4 = complex of LAZY1 (ONIVA11G13130), OsBRXL1/4
Next: step 2

2. Localization of LAZY1 in the nucleus
Inputs: LAZY1-BRXL1/4 [plasma membrane]
Outputs: LAZY1 (ONIVA11G13130) [nucleoplasm] + OsBRXL1/4 [cytosol]
Next: step 5

3. Transcription of HSFA2D
Outputs: HSFA2D (ONIVA03G04400)
Location: nucleoplasm
Inhibitors (-): OsHOX1-OsHOX28
Where:
  OsHOX1-OsHOX28 = complex of Ghost homologue of OsHOX1, OsHOX28 (ONIVA06G03230)
Next: step 4

4. Expression of LAZY 1
Outputs: LAZY1 (ONIVA11G13130)
Location: nucleoplasm
Activators (+): HSFA2D (ONIVA03G04400)
Inhibitors (-): ONIVA07G01430
Next: step 5

5. transcription of PROG1
Outputs: ONIVA07G01430
Location: nucleoplasm
Inhibitors (-): LAZY1 (ONIVA11G13130)
Next: step 4, step 6

6. transcription of OsG1
Outputs: ONIVA01G06070
Location: nucleoplasm
Activators (+): ONIVA07G01430

7. Expression of TIG1
Outputs: ONIVA08G16720
Location: nucleoplasm
Next: step 8

8. Expression of OsEXPA5
Outputs: EXPB5 (ONIVA04G19230)
Location: basolateral plasma membrane
Activators (+): ONIVA08G16720 [nucleoplasm]

9. Transcription of LIC
Outputs: ONIVA06G29220
Location: nucleoplasm
Follows, from another pathway: Phospho BZR/BES is dephosphorylated (in Brassinosteroid signaling)

Genes (10): ONIVA01G06070, ONIVA02G31910, ONIVA03G04400, ONIVA04G19230, ONIVA06G03230, ONIVA06G29220, ONIVA07G01430, ONIVA08G16720, ONIVA08G19120, ONIVA11G13130